Nitrogen metabolism in Mycobacterium pseudokansasii
Subsystem of 2341080.3 (emmamglass/ProbioticsAndWomensHealth), a genome-scale metabolic model of Mycobacterium pseudokansasii. It holds 6 reactions and 23 genes.
The model file names no subsystems; reactions are grouped by the subsystem or pathway that their identifiers have in BiGG, VMH, KEGG or MetaCyc, so a group may be only a fragment of its pathway.
Gene identifiers with a prefix, such as mkn:MKAN_24965, appear to be sequence matches in KEGG and can belong to other species.

1. ethylnitronate:oxygen 2-oxidoreductase (nitrite-forming), EC 1.13.12.16
   Ethylnitronate + O2 + H+ + FMNH2 ⇌ H2O + FMN + Acetaldehyde + Nitrite  (cytosol)
   Genes: mkn:MKAN_24965 or reh:H16_B0658 or mkn:MKAN_00920 or tbh:Tbon_12450 or mkn:MKAN_26000

2. ammonium-hydroxide:NADP+ oxidoreductase, EC 1.7.1.4
   3 NADH + Nitrite + 4 H+ → 3 NAD + NH4OH + H2O  (cytosol)
   Genes: mkn:MKAN_16830 or mkn:MKAN_09890 or mkn:MKAN_16835 or mnv:MNVI_09550 or mye:AB431_13830 or mye:AB431_13835

3. Nitrite:ferredoxin oxidoreductase, EC 1.7.7.2
   H2O + Nitrite + 2 Oxidizedferredoxin ⇌ 3 H+ + Nitrate + 2 Reducedferredoxin  (cytosol)
   Genes: agv:OJF2_33350

4. reduced ferredoxin:dinitrogen oxidoreductase (ATP-hydrolysing), EC 1.18.6.1
   N2 + 16 H2O + 16 ATP + 8 Reducedferredoxin ⇌ 16 ADP + 16 Phosphate + 2 NH3 + 6 H+ + 8 Oxidizedferredoxin + H2  (cytosol)
   Genes: chd:Calhy_2145 or mzi:HWN40_01995 or geo:Geob_2455 or dku:Desku_2205

5. Cyanate Lyase, EC 4.2.1.104
   Cyanate + H+ + H2CO3 ⇌ CO2 + Carbamate  (cytosol)
   Genes: mkn:MKAN_19285 or mkn:MKAN_01600

6. ATP:carbamate phosphotransferase, EC 2.7.2.2
   Carbamate + ATP ⇌ ADP + Carbamoylphosphate  (cytosol)
   Genes: mkn:MKAN_26610 or mkn:MKAN_27465 or haxi:HAALTHF_04080n or mkn:MKAN_26615 or fsy:FsymDg_3316

Genes: mkn:MKAN_16830, mkn:MKAN_09890, mkn:MKAN_16835, mnv:MNVI_09550, mye:AB431_13830, mye:AB431_13835, agv:OJF2_33350, mkn:MKAN_26610, mkn:MKAN_27465, haxi:HAALTHF_04080n, mkn:MKAN_26615, fsy:FsymDg_3316, chd:Calhy_2145, mzi:HWN40_01995, geo:Geob_2455, dku:Desku_2205, mkn:MKAN_24965, reh:H16_B0658, mkn:MKAN_00920, tbh:Tbon_12450, mkn:MKAN_26000, mkn:MKAN_19285, mkn:MKAN_01600